Organism: Eragrostis curvula
Source: MapMan bin assignment (PLAZA 5.0)

Genes assigned to this bin (5):
EJB05_04658 EJB05_07914 EJB05_29260 EJB05_37985 EJB05_43737

MapMan bin: RNA processing > ribonuclease activities > RNA-dependent RNase P complex > component RPP25/POP6 or RPP20/POP7
Identifier: 16.6.3.6
Parent bin: RNA processing > ribonuclease activities > RNA-dependent RNase P complex
